DTDP-L-rhamnose biosynthesis in Tichowtungia aerotolerans

Class: Carbohydrate biosynthesis. Proteins placed by automatic annotation (unreviewed entries).

Member: dTDP-4-dehydrorhamnose 3,5-epimerase (EC 5.1.3.13). Genes: rfbC (GT409_12260, A0A6P1M8H2)
  dTDP-4-dehydro-6-deoxy-alpha-D-glucose = dTDP-4-dehydro-beta-L-rhamnose [RHEA:16969]
Member: dTDP-4-dehydrorhamnose reductase (EC 1.1.1.133). Genes: rfbD (GT409_12235, A0A6P1MDM4)
  dTDP-beta-L-rhamnose + NADP(+) = dTDP-4-dehydro-beta-L-rhamnose + NADPH + H(+) [RHEA:21796]
